3-deoxy-D-manno-octulosonate biosynthesis in Stutzerimonas nosocomialis

Class: Carbohydrate biosynthesis. Proteins placed by automatic annotation (unreviewed entries).

Sub-pathway: 3-deoxy-D-manno-octulosonate from D-ribulose 5-phosphate
Step 2 of 3: 3-deoxy-8-phosphooctulonate synthase (EC 2.5.1.55). Genes: kdsA (DN820_07995, A0A5R9QFQ2)
  D-arabinose 5-phosphate + phosphoenolpyruvate + H2O = 3-deoxy-alpha-D-manno-2-octulosonate-8-phosphate + phosphate [RHEA:14053]
